Tyrosine, Tryptophan, and Phenylalanine Metabolism in Sulfurospirillum multivorans DSM 12446
Subsystem of EMBL GEMs Sulfurospirillum multivorans DSM 12446, a genome-scale metabolic model of Sulfurospirillum multivorans DSM 12446. It holds 22 reactions and 24 genes.
The model file names no subsystems; reactions are grouped by the subsystem or pathway that their identifiers have in BiGG, VMH, KEGG or MetaCyc, so a group may be only a fragment of its pathway.

1. 3-deoxy-D-arabino-heptulosonate 7-phosphate synthetase, EC 2.5.1.54
   D-Erythrose 4-phosphate + H2O + Phosphoenolpyruvate -> 2-Dehydro-3-deoxy-D-arabino-heptonate 7-phosphate + Phosphate  (cytosol)
   Genes: WP_025344745.1

2. 3-dehydroquinate synthase, EC 4.2.3.4
   2-Dehydro-3-deoxy-D-arabino-heptonate 7-phosphate -> 3-Dehydroquinate + Phosphate  (cytosol)
   Genes: WP_025344817.1

3. 3-dehydroquinate dehydratase, irreversible, EC 4.2.1.10
   3-Dehydroquinate -> 3-Dehydroshikimate + H2O  (cytosol)
   Genes: WP_025343571.1

4. Shikimate dehydrogenase, EC 1.1.1.282
   3-Dehydroshikimate + H+ + NADPH <-> NADP+ + Shikimate  (cytosol)
   Genes: WP_025343926.1

5. Shikimate kinase, EC 2.7.1.71
   ATP + Shikimate -> ADP + H+ + Shikimate 5-phosphate  (cytosol)
   Genes: WP_038534024.1

6. 3-phosphoshikimate 1-carboxyvinyltransferase, EC 2.5.1.19
   Phosphoenolpyruvate + Shikimate 5-phosphate <-> 5-O-(1-Carboxyvinyl)-3-phosphoshikimate + Phosphate  (cytosol)
   Genes: WP_025343971.1

7. Chorismate synthase, EC 4.2.3.5
   5-O-(1-Carboxyvinyl)-3-phosphoshikimate -> Chorismate + Phosphate  (cytosol)
   Genes: WP_025345793.1

8. Anthranilate synthase, EC 4.1.3.27
   Chorismate + L-Glutamine -> Anthranilate + L-Glutamate + H+ + Pyruvate  (cytosol)
   Genes: WP_025343927.1 or WP_025345432.1 or (WP_025343927.1 and WP_025345432.1)

9. Anthranilate phosphoribosyltransferase, EC 2.4.2.18
   Anthranilate + 5-Phospho-alpha-D-ribose 1-diphosphate -> Diphosphate + N-(5-Phospho-D-ribosyl)anthranilate  (cytosol)
   Genes: WP_025343927.1 or WP_025344638.1 or WP_025345432.1

10. Phosphoribosylanthranilate isomerase (irreversible), EC 5.3.1.24
   N-(5-Phospho-D-ribosyl)anthranilate -> 1-(2-Carboxyphenylamino)-1-deoxy-D-ribulose 5-phosphate  (cytosol)
   Genes: WP_025345347.1

11. Indole-3-glycerol-phosphate synthase, EC 4.1.1.48
   1-(2-Carboxyphenylamino)-1-deoxy-D-ribulose 5-phosphate + H+ -> C'-(3-Indolyl)-glycerol 3-phosphate + CO2 + H2O  (cytosol)
   Genes: WP_025344757.1

12. Tryptophan synthase (indoleglycerol phosphate), EC 4.2.1.20
   C'-(3-Indolyl)-glycerol 3-phosphate + L-Serine -> Glyceraldehyde 3-phosphate + H2O + L-Tryptophan  (cytosol)
   Genes: WP_025343744.1 or (WP_025343744.1 and WP_025344211.1) or (WP_025343744.1 and WP_084613165.1)

13. Tryptophan synthase (indoleglycerol phosphate), EC 4.2.1.20
   C'-(3-Indolyl)-glycerol 3-phosphate -> Glyceraldehyde 3-phosphate + Indole  (cytosol)
   Genes: WP_025343744.1

14. Tryptophan synthase (indole), EC 4.2.1.20
   Indole + L-Serine -> H2O + L-Tryptophan  (cytosol)
   Genes: WP_025344211.1 or WP_084613165.1

15. Phenylalanine transaminase, EC 2.6.1.9
   2-Oxoglutarate + L-Phenylalanine <-> L-Glutamate + Phenylpyruvate  (cytosol)
   Genes: WP_025343444.1 or WP_025343491.1 or WP_025344412.1 or WP_025344777.1 or WP_025345549.1

16. Tyrosine transaminase, EC 2.6.1.1, 2.6.1.5, 2.6.1.57
   2-Oxoglutarate + L-Tyrosine <-> 3-(4-Hydroxyphenyl)pyruvate + L-Glutamate  (cytosol)
   Genes: WP_025343491.1 or WP_025344777.1 or WP_025345549.1

17. Indolepyruvate ferredoxin oxidoreductase (hydroxyphenylpyvurate)
   3-(4-Hydroxyphenyl)pyruvate + CoA + Ferredoxin (oxidized form 4:2) <-> CO2 + H+ + 4 Hydroxyphenylacetyl CoA C29H42N7O18P3S + Ferredoxin (reduced form 4:2)  (cytosol)
   Genes: WP_025344514.1 and WP_025344515.1

18. Indolepyruvate ferredoxin oxidoreductase (phenylpyvurate)
   CoA + Phenylpyruvate + Ferredoxin (oxidized form 4:2) <-> CO2 + H+ + Phenylacetyl-CoA + Ferredoxin (reduced form 4:2)  (cytosol)
   Genes: WP_025344514.1 and WP_025344515.1

19. Indolepyruvate ferredoxin oxidoreductase
   CoA + Indolepyruvate + Ferredoxin (oxidized form 4:2) <-> CO2 + H+ + Ferredoxin (reduced form 4:2) + S-2-(indol-3-yl)acetyl-CoA  (cytosol)
   Genes: WP_025344514.1 and WP_025344515.1

20. Chorismate mutase, EC 5.4.99.5
   Chorismate -> Prephenate  (cytosol)
   Genes: WP_025343490.1

21. Prephenate dehydrogenase, EC 1.3.1.12
   NAD+ + Prephenate -> 3-(4-Hydroxyphenyl)pyruvate + CO2 + NADH  (cytosol)
   Genes: WP_025343505.1

22. Prephenate dehydratase, EC 4.2.1.91
   H+ + Prephenate -> CO2 + H2O + Phenylpyruvate  (cytosol)
   Genes: WP_025343490.1